Pathway: DNA replication - Gryllotalpicola protaetiae
KEGG pathway gry03030
Organism: Gryllotalpicola protaetiae (Prokaryotes > Bacteria > Actinomycetota > Gryllotalpicola)
Derived from the reference map by orthology, which does not show that the pathway is active here.
Only part of this genome's gene assignments is listed here.
Class: Genetic Information Processing > Replication and repair

[Genes]
  ligA (D7I44_00225): DNA ligase (NAD+) [K01972; EC 6.5.1.2]
  dnaB (D7I44_08255): replicative DNA helicase [K02314; EC 5.6.2.3]
  polA (D7I44_16095): DNA polymerase I [K02335; EC 2.7.7.7]
  holA (D7I44_17320): DNA polymerase III subunit delta [K02340; EC 2.7.7.7]
